# Protein modification > targeting peptide maturation > mitochondrion > preprotein processing peptidase (ATP23)

Organism: Triticum dicoccoides
Source: MapMan bin assignment (PLAZA 5.0)

Genes assigned to this bin (2):
- LOC119364656 (mitochondrial inner membrane protease ATP23-like)
- TRIDC2AG049530

Identifier: 18.11.2.5
Parent bin: Protein modification > targeting peptide maturation > mitochondrion
